MapMan bin: Phytohormone action > ethylene > perception and signal transduction > signal transducer (EIN3/EIL)
Species: Trochodendron aralioides
Database: MapMan bin assignment (PLAZA 5.0)
Identifier: 11.5.2.8
Parent bin: Phytohormone action > ethylene > perception and signal transduction

Genes assigned to this bin (4):
TAR623G1014, TAR369G0943, TAR369G0337, TAR163G0003
